Organism: Nibribacter ruber. Proteins placed by automatic annotation (unreviewed entries).

Sub-pathway: chorismate from D-erythrose 4-phosphate and phosphoenolpyruvate
Step 3 of 7: 3-dehydroquinate dehydratase (EC 4.2.1.10). Genes: aroQ (GU926_07395, A0A6P1NY26)
  3-dehydroquinate = 3-dehydroshikimate + H2O [RHEA:21096]
Step 5 of 7: shikimate kinase (EC 2.7.1.71). Genes: aroK (GU926_14220, A0A6P1P296)
  shikimate + ATP = 3-phosphoshikimate + ADP + H(+) [RHEA:13121]
Step 6 of 7: 3-phosphoshikimate 1-carboxyvinyltransferase (EC 2.5.1.19). Genes: aroA (GU926_06980, A0A6P1NYY3)
  3-phosphoshikimate + phosphoenolpyruvate = 5-O-(1-carboxyvinyl)-3-phosphoshikimate + phosphate [RHEA:21256]
Step 7 of 7: chorismate synthase (EC 4.2.3.5). Genes: aroC (GU926_16630, A0A6P1P3Q4)
  5-O-(1-carboxyvinyl)-3-phosphoshikimate = chorismate + phosphate [RHEA:21020]

Pathway: chorismate biosynthesis (metabolic intermediate biosynthesis) in Nibribacter ruber.
